Nitrate reduction (assimilation) in Bacteroides cellulosilyticus CL02T12C19

Class: Nitrogen metabolism. Proteins placed by automatic annotation (unreviewed entries).

Member: nitrite reductase (cytochrome; ammonia-forming) (EC 1.7.2.2). Genes: nrfA (HMPREF1062_01339, I8W8W1)
  6 Fe(III)-[cytochrome c] + NH4(+) + 2 H2O = 6 Fe(II)-[cytochrome c] + nitrite + 8 H(+) [RHEA:13089]
